MapMan bin: RNA processing > mRNA silencing > miRNA pathway > miRNA degradation
Species: Spirodela polyrhiza
Database: MapMan bin assignment (MapMan store resource 545)
Identifier: 16.5.2.3
Parent bin: RNA processing > mRNA silencing > miRNA pathway
Child terms with annotated genes: RNA processing > mRNA silencing > miRNA pathway > miRNA degradation > uridylyltransferase (URT1) (1); RNA processing > mRNA silencing > miRNA pathway > miRNA degradation > regulatory protein (HWS) (2); RNA processing > mRNA silencing > miRNA pathway > miRNA degradation > methylated miRNA exoribonuclease (SDN) (2); RNA processing > mRNA silencing > miRNA pathway > miRNA degradation > unmethylated miRNA exoribonuclease (ATRM2) (1)

RNA processing > mRNA silencing > miRNA pathway > miRNA degradation > uridylyltransferase (URT1) (1):
spipo1g0116400

RNA processing > mRNA silencing > miRNA pathway > miRNA degradation > regulatory protein (HWS) (2):
spipo14g0020100, spipo26g0010200

RNA processing > mRNA silencing > miRNA pathway > miRNA degradation > methylated miRNA exoribonuclease (SDN) (2):
- spipo9g0045600
- spipo10g0048500

RNA processing > mRNA silencing > miRNA pathway > miRNA degradation > unmethylated miRNA exoribonuclease (ATRM2) (1):
spipo29g0003100
